Aminoacyl-tRNA biosynthesis - Radiobacillus kanasensis
KEGG pathway rax00970
Organism: Radiobacillus kanasensis (Prokaryotes > Bacteria > Bacilli > Radiobacillus)
Derived from the reference map by orthology, which does not show that the pathway is active here.
Class: Genetic Information Processing > Translation

## Reactions
- L-Tyrosine => L-Tyrosyl-tRNA(Tyr). ATP + L-Tyrosine + tRNA(Tyr) <=> AMP + Diphosphate + L-Tyrosyl-tRNA(Tyr) (R02918, EC 6.1.1.1). Catalysed by tyrosyl-tRNA synthetase: tyrS (KO561_12665).
- L-Alanine => L-Alanyl-tRNA. ATP + L-Alanine + tRNA(Ala) <=> AMP + Diphosphate + L-Alanyl-tRNA (R03038, EC 6.1.1.7). Catalysed by alanyl-tRNA synthetase: alaS (KO561_11675).
- L-Arginine => L-Arginyl-tRNA(Arg). ATP + L-Arginine + tRNA(Arg) <=> AMP + Diphosphate + L-Arginyl-tRNA(Arg) (R03646, EC 6.1.1.19). Catalysed by arginyl-tRNA synthetase: argS (KO561_02110), argS (KO561_17590).
- L-Asparagine => L-Asparaginyl-tRNA(Asn). ATP + L-Asparagine + tRNA(Asn) <=> AMP + Diphosphate + L-Asparaginyl-tRNA(Asn) (R03648, EC 6.1.1.22). Catalysed by asparaginyl-tRNA synthetase: asnS (KO561_10180).
- L-Asparaginyl-tRNA(Asn) => L-Aspartyl-tRNA(Asn). L-Asparaginyl-tRNA(Asn) + L-Glutamate + Orthophosphate + ADP <=> L-Aspartyl-tRNA(Asn) + L-Glutamine + ATP + H2O (R04212, EC 6.3.5.6). Catalysed by aspartyl-tRNA(Asn)/glutamyl-tRNA(Gln) amidotransferase subunit A: gatA (KO561_02915); aspartyl-tRNA(Asn)/glutamyl-tRNA(Gln) amidotransferase subunit B: gatB (KO561_02920); aspartyl-tRNA(Asn)/glutamyl-tRNA(Gln) amidotransferase subunit C: gatC (KO561_02910).
- L-Cysteine => L-Cysteinyl-tRNA(Cys). ATP + L-Cysteine + tRNA(Cys) <=> AMP + Diphosphate + L-Cysteinyl-tRNA(Cys) (R03650, EC 6.1.1.16). Catalysed by cysteinyl-tRNA synthetase: cysS (KO561_00335).
- L-Glutamate => L-Glutamyl-tRNA(Gln). ATP + L-Glutamate + tRNA(Gln) <=> AMP + Diphosphate + L-Glutamyl-tRNA(Gln) (R03651, EC 6.1.1.24). Catalysed by nondiscriminating glutamyl-tRNA synthetase: gltX (KO561_00325).
- Glutaminyl-tRNA => L-Glutamyl-tRNA(Gln). Glutaminyl-tRNA + L-Glutamate + Orthophosphate + ADP <=> L-Glutamyl-tRNA(Gln) + L-Glutamine + ATP + H2O (R03905, EC 6.3.5.7). Catalysed by aspartyl-tRNA(Asn)/glutamyl-tRNA(Gln) amidotransferase subunit A: gatA; aspartyl-tRNA(Asn)/glutamyl-tRNA(Gln) amidotransferase subunit B: gatB; aspartyl-tRNA(Asn)/glutamyl-tRNA(Gln) amidotransferase subunit C: gatC.
- Glycine => Glycyl-tRNA(Gly). ATP + Glycine + tRNA(Gly) <=> AMP + Diphosphate + Glycyl-tRNA(Gly) (R03654, EC 6.1.1.14). Catalysed by glycyl-tRNA synthetase alpha chain: glyQ (KO561_11340); glycyl-tRNA synthetase beta chain: glyS (KO561_11335).
- L-Histidine => L-Histidyl-tRNA(His). ATP + L-Histidine + tRNA(His) <=> AMP + Diphosphate + L-Histidyl-tRNA(His) (R03655, EC 6.1.1.21). Catalysed by histidyl-tRNA synthetase: hisS (KO561_11740).
- L-Isoleucine => L-Isoleucyl-tRNA(Ile). ATP + L-Isoleucine + tRNA(Ile) <=> AMP + Diphosphate + L-Isoleucyl-tRNA(Ile) (R03656, EC 6.1.1.5). Catalysed by isoleucyl-tRNA synthetase: ileS (KO561_08510).
- L-Leucine => L-Leucyl-tRNA. ATP + L-Leucine + tRNA(Leu) <=> AMP + Diphosphate + L-Leucyl-tRNA (R03657, EC 6.1.1.4). Catalysed by leucyl-tRNA synthetase: leuS (KO561_13220).
- L-Lysine => L-Lysyl-tRNA. ATP + L-Lysine + tRNA(Lys) <=> AMP + Diphosphate + L-Lysyl-tRNA (R03658, EC 6.1.1.6). Catalysed by lysyl-tRNA synthetase, class II: lysS (KO561_20355).
- L-Methionine => L-Methionyl-tRNA. ATP + L-Methionine + tRNA(Met) <=> AMP + Diphosphate + L-Methionyl-tRNA (R03659, EC 6.1.1.10). Catalysed by methionyl-tRNA synthetase: metG (KO561_20120).
- L-Methionyl-tRNA + 10-Formyltetrahydrofolate <=> Tetrahydrofolate + N-Formylmethionyl-tRNA (R03940, EC 2.1.2.9). Catalysed by methionyl-tRNA formyltransferase: fmt (KO561_08610).
- L-Phenylalanine => L-Phenylalanyl-tRNA(Phe). ATP + L-Phenylalanine + tRNA(Phe) <=> AMP + Diphosphate + L-Phenylalanyl-tRNA(Phe) (R03660, EC 6.1.1.20). Catalysed by phenylalanyl-tRNA synthetase alpha chain: pheS (KO561_12290); phenylalanyl-tRNA synthetase beta chain: pheT (KO561_12285).
- L-Proline => L-Prolyl-tRNA(Pro). ATP + L-Proline + tRNA(Pro) <=> AMP + Diphosphate + L-Prolyl-tRNA(Pro) (R03661, EC 6.1.1.15). Catalysed by prolyl-tRNA synthetase: proS (KO561_01990), KO561_09050.
- L-Serine => L-Seryl-tRNA(Ser). ATP + L-Serine + tRNA(Ser) <=> AMP + Diphosphate + L-Seryl-tRNA(Ser) (R03662, EC 6.1.1.11). Catalysed by seryl-tRNA synthetase: serS (KO561_00075).
- L-Threonine => L-Threonyl-tRNA(Thr). ATP + L-Threonine + tRNA(Thr) <=> AMP + Diphosphate + L-Threonyl-tRNA(Thr) (R03663, EC 6.1.1.3). Catalysed by threonyl-tRNA synthetase: thrS (KO561_12350), thrS (KO561_12660).
- L-Tryptophan => L-Tryptophanyl-tRNA(Trp). ATP + L-Tryptophan + tRNA(Trp) <=> AMP + Diphosphate + L-Tryptophanyl-tRNA(Trp) (R03664, EC 6.1.1.2). Catalysed by tryptophanyl-tRNA synthetase: trpS (KO561_06375).
- L-Valine => L-Valyl-tRNA(Val). ATP + L-Valine + tRNA(Val) <=> AMP + Diphosphate + L-Valyl-tRNA(Val) (R03665, EC 6.1.1.9). Catalysed by valyl-tRNA synthetase: KO561_12030.
- L-Aspartate => L-Aspartyl-tRNA(Asp). tRNA(Asp) + L-Aspartate + ATP <=> L-Aspartyl-tRNA(Asp) + Diphosphate + AMP (R05577, EC 6.1.1.12). Catalysed by aspartyl-tRNA synthetase: aspS (KO561_11735).
- L-Glutamate => L-Glutamyl-tRNA(Glu). tRNA(Glu) + L-Glutamate + ATP <=> L-Glutamyl-tRNA(Glu) + Diphosphate + AMP (R05578, EC 6.1.1.24). Catalysed by nondiscriminating glutamyl-tRNA synthetase: gltX.
- L-Serine => L-Seryl-tRNA(Sec). ATP + L-Serine + tRNA(Sec) <=> AMP + Diphosphate + L-Seryl-tRNA(Sec) (R08218, EC 6.1.1.11). Catalysed by seryl-tRNA synthetase: serS.
- L-Seryl-tRNA(Sec) => L-Selenocysteinyl-tRNA(Sec). L-Seryl-tRNA(Sec) + Selenophosphoric acid <=> L-Selenocysteinyl-tRNA(Sec) + Orthophosphate (R08219, EC 2.9.1.1). Catalysed by L-seryl-tRNA(Ser) seleniumtransferase: KO561_16000.

## Other genes on the map
- KO561_00260: tRNA-Ala [K14218]
- KO561_00695: tRNA-Ala [K14218]
- KO561_00750: tRNA-Ala [K14218]
- KO561_03580: tRNA-Ala [K14218]
- KO561_00250: tRNA-Arg [K14219]
- KO561_02370: tRNA-Arg [K14219]
- KO561_12180: tRNA-Arg [K14219]
- KO561_14970: tRNA-Arg [K14219]
- KO561_00115: tRNA-Arg [K14219]
- KO561_00710: tRNA-Asn [K14220]
- KO561_02330: tRNA-Asn [K14220]
- KO561_04150: tRNA-Asn [K14220]
- KO561_11250: tRNA-Asn [K14220]
- KO561_02345: tRNA-Asp [K14221]
- KO561_02410: tRNA-Asp [K14221]
- KO561_04175: tRNA-Asp [K14221]
- KO561_04210: tRNA-Cys [K14222]
- KO561_00740: tRNA-Gln [K14223]
- KO561_11110: tRNA-Gln [K14223]
- KO561_02350: tRNA-Gln [K14223]
- KO561_04200: tRNA-Gln [K14223]
- KO561_00720: tRNA-Glu [K14224]
- KO561_02340: tRNA-Glu [K14224]
- KO561_04160: tRNA-Glu [K14224]
- KO561_00240: tRNA-Gly [K14225]
- KO561_02380: tRNA-Gly [K14225]
- KO561_05030: tRNA-Gly [K14225]
- KO561_12175: tRNA-Gly [K14225]
- KO561_04205: tRNA-Gly [K14225]
- KO561_04195: tRNA-His [K14226]
- KO561_11240: tRNA-His [K14226]
- KO561_00690: tRNA-Ile [K14227]
- KO561_02385: tRNA-Ile [K14227]
- KO561_04215: tRNA-Leu [K14228]
- KO561_00245: tRNA-Leu [K14228]
- KO561_02360: tRNA-Leu [K14228]
- KO561_02365: tRNA-Leu [K14228]
- KO561_00235: tRNA-Leu [K14228]
- KO561_00230: tRNA-Lys [K14229]
- KO561_00745: tRNA-Lys [K14229]
- KO561_02355: tRNA-Lys [K14229]
- KO561_11235: tRNA-Ile [K14230]
- KO561_02405: tRNA-Met [K14230]
- KO561_04170: tRNA-Met [K14230]
- KO561_05705: tRNA-Met [K14230]
- KO561_11245: tRNA-Met [K14230]
- KO561_20260: tRNA-Met [K14230]
- KO561_04180: tRNA-Phe [K14231]
- KO561_11225: tRNA-Phe [K14231]
- KO561_00255: tRNA-Pro [K14232]
- KO561_02375: tRNA-Pro [K14232]
- KO561_00090: tRNA-Ser [K14233]
- KO561_02335: tRNA-Ser [K14233]
- KO561_04155: tRNA-Ser [K14233]
- KO561_11230: tRNA-Ser [K14233]
- KO561_14170: tRNA-Ser [K14233]
- KO561_00225: tRNA-Thr [K14234]
- KO561_00715: tRNA-Thr [K14234]
- KO561_00730: tRNA-Thr [K14234]
- KO561_04190: tRNA-Trp [K14235]
- KO561_04185: tRNA-Tyr [K14236]
- KO561_00735: tRNA-Tyr [K14236]
- KO561_00220: tRNA-Val [K14237]
- KO561_00725: tRNA-Val [K14237]
- KO561_06580: tRNA-Val [K14237]
- KO561_04165: tRNA-Val [K14237]
